A KEGG organism pathway
Organism: Methylobacter sp. S3L5C (Prokaryotes > Bacteria > other Gammaproteobacteria > Methylobacter)
The steps and any description are KEGG's general ones. This genome's genes are matched to them by orthology.

## Reactions
- Daidzin => Daidzein. Daidzin + H2O <=> Daidzein + beta-D-Glucose (R13051, EC 3.2.1.21). Catalysed by beta-glucosidase: KKZ03_05190.
- Genistin => Genistein. Genistin + H2O <=> Genistein + beta-D-Glucose (R13052, EC 3.2.1.21). Catalysed by beta-glucosidase: KKZ03_05190.
- Isoquercitrin => Quercetin. Isoquercitrin + H2O <=> Quercetin + beta-D-Glucose (R13065, EC 3.2.1.21). Catalysed by beta-glucosidase: KKZ03_05190.
- Naringenin 7-O-beta-D-glucoside => Naringenin. Naringenin 7-O-beta-D-glucoside + H2O <=> Naringenin + beta-D-Glucose (R13081, EC 3.2.1.21). Catalysed by beta-glucosidase: KKZ03_05190.

The pathway described above: Degradation of flavonoids - Methylobacter sp. S3L5C
KEGG pathway mesl00946
Class: Metabolism > Biosynthesis of other secondary metabolites

Flavonoids are polyphenolic compounds with the C6-C3-C6 skeleton structure. Natural flavonoids, including their O-glycoside and C-glycoside forms, are synthesized as plant secondary metabolites and thus ubiquitously found in foods of plant origin. Because of the potential health benefits of dietary flavonoids, there has been much interest in characterizing the involvement of gut microbiome and identifying key metabolites and their interactions. For example, equol metabolized from soy products is known to have estrogenic activity.
